Riboflavin biosynthesis in Pedobacter caeni

Class: Cofactor biosynthesis. Proteins placed by automatic annotation (unreviewed entries).

Sub-pathway: 2-hydroxy-3-oxobutyl phosphate from D-ribulose 5-phosphate
Step 1 of 1: 3,4-dihydroxy-2-butanone-4-phosphate synthase (EC 4.1.99.12). Genes: ribB (SAMN04488522_101950, A0A1M4VLP6)
  D-ribulose 5-phosphate = (2S)-2-hydroxy-3-oxobutyl phosphate + formate + H(+) [RHEA:18457]
Step 1 of 1: 3,4-dihydroxy-2-butanone-4-phosphate synthase (EC 4.1.99.12); GTP cyclohydrolase II (EC 3.5.4.25). Genes: ribBA (SAMN04488522_1027, A0A1M4YP02)
  D-ribulose 5-phosphate = (2S)-2-hydroxy-3-oxobutyl phosphate + formate + H(+) [RHEA:18457]
  GTP + 4 H2O = 2,5-diamino-6-hydroxy-4-(5-phosphoribosylamino)-pyrimidine + formate + 2 phosphate + 3 H(+) [RHEA:23704]

Sub-pathway: 5-amino-6-(D-ribitylamino)uracil from GTP
Step 2 of 4: diaminohydroxyphosphoribosylaminopyrimidine deaminase (EC 3.5.4.26); 5-amino-6-(5-phosphoribosylamino)uracil reductase (EC 1.1.1.193). Genes: SAMN04488522_101708 (A0A1M4UXD9)
  2,5-diamino-6-hydroxy-4-(5-phosphoribosylamino)-pyrimidine + H2O + H(+) = 5-amino-6-(5-phospho-D-ribosylamino)uracil + NH4(+) [RHEA:21868]
  5-amino-6-(5-phospho-D-ribitylamino)uracil + NADP(+) = 5-amino-6-(5-phospho-D-ribosylamino)uracil + NADPH + H(+) [RHEA:17845]

Sub-pathway: riboflavin from 2-hydroxy-3-oxobutyl phosphate and 5-amino-6-(D-ribitylamino)uracil
Step 1 of 2: 6,7-dimethyl-8-ribityllumazine synthase (EC 2.5.1.78). Genes: ribH (SAMN04488522_103421, A0A1M5DXU8)
  (2S)-2-hydroxy-3-oxobutyl phosphate + 5-amino-6-(D-ribitylamino)uracil = 6,7-dimethyl-8-(1-D-ribityl)lumazine + phosphate + 2 H2O + H(+) [RHEA:26152]
